One subsystem of AGORA2 Pseudomonas monteilii USDA ARS USMARC 56711, a genome-scale metabolic model of Pseudomonas monteilii USDA ARS USMARC 56711, version 2.01: 311 reactions (part 2 of 2).
Reactions are grouped by the subsystem they have in other AGORA2 strains.

reaction | equation | compartment | EC | gene rule | PMID
Transport of malonate [extraorganism-cytosol](secondary symport), periplasmatic | Malonate [periplasm] + Sodium [periplasm] <=> Malonate [cytoplasm] + Sodium [cytoplasm] | several | - | - | -
Hexadecanoate (n-C16:0) diffusion extracellular to periplasm | Hexadecanoate (n-C16:0) [extracellular] <=> Hexadecanoate (n-C16:0) [periplasm] | several | - | - | -
Hexadecanoate transport via proton symport, periplasmatic | proton [periplasm] + Hexadecanoate (n-C16:0) [periplasm] => proton [cytoplasm] + Hexadecanoate (n-C16:0) [cytoplasm] | several | - | - | -
hexanesulfonate diffusion extracellular to periplasm | hexanesulfonate [extracellular] <=> hexanesulfonate [periplasm] | several | - | - | -
hexanesulfonate transport via ABC system, periplasmatic | ATP [cytoplasm] + Water [cytoplasm] + hexanesulfonate [periplasm] => ADP [cytoplasm] + proton [cytoplasm] + hexanesulfonate [cytoplasm] + hydrogenphosphate [cytoplasm] | several | - | - | -
Mercury (Hg+2) ABC transporter, periplasmatic | ATP [cytoplasm] + Water [cytoplasm] + Hg2+ [cytoplasm] => ADP [cytoplasm] + proton [cytoplasm] + Hg2+ [periplasm] + hydrogenphosphate [cytoplasm] | several | - | - | -
Hg2+ diffusion extracellular to periplasm | Hg2+ [extracellular] <=> Hg2+ [periplasm] | several | - | - | -
L-histidine diffusion extracellular to periplasm | L-histidine [extracellular] <=> L-histidine [periplasm] | several | - | - | -
L-histidine transport via ABC system, periplasmatic | ATP [cytoplasm] + Water [cytoplasm] + L-histidine [periplasm] => ADP [cytoplasm] + proton [cytoplasm] + L-histidine [cytoplasm] + hydrogenphosphate [cytoplasm] | several | 3.6.3.21 | - | -
Hypoxanthine diffusion extracellular to periplasm | Hypoxanthine [extracellular] <=> Hypoxanthine [periplasm] | several | - | - | -
Hypoxanthine Transport, periplasmatic | Hypoxanthine [periplasm] <=> Hypoxanthine [cytoplasm] | several | - | - | -
proton diffusion extracellular to periplasm | proton [extracellular] <=> proton [periplasm] | several | - | - | -
L-isoleucine diffusion extracellular to periplasm | L-isoleucine [extracellular] <=> L-isoleucine [periplasm] | several | - | - | -
L-isoleucine transport via ABC system, periplasmatic | ATP [cytoplasm] + Water [cytoplasm] + L-isoleucine [periplasm] => ADP [cytoplasm] + proton [cytoplasm] + L-isoleucine [cytoplasm] + hydrogenphosphate [cytoplasm] | several | - | - | -
L-isoleucine reversible transport via proton symport, periplasmatic | proton [periplasm] + L-isoleucine [periplasm] <=> proton [cytoplasm] + L-isoleucine [cytoplasm] | several | - | - | -
Isethionic acid diffusion extracellular to periplasm | Isethionic acid [extracellular] <=> Isethionic acid [periplasm] | several | - | - | -
isethionate transport via ABC system, periplasmatic | ATP [cytoplasm] + Water [cytoplasm] + Isethionic acid [periplasm] => ADP [cytoplasm] + proton [cytoplasm] + Isethionic acid [cytoplasm] + hydrogenphosphate [cytoplasm] | several | - | - | -
Isobutyrate, 2-Methylpropanoate diffusion extracellular to periplasm | Isobutyrate, 2-Methylpropanoate [extracellular] <=> Isobutyrate, 2-Methylpropanoate [periplasm] | several | - | - | -
Isobutyrate transport via proton symport, periplasmatic | proton [periplasm] + Isobutyrate, 2-Methylpropanoate [periplasm] <=> proton [cytoplasm] + Isobutyrate, 2-Methylpropanoate [cytoplasm] | several | - | - | -
Isovalerate, 3-Methylbutanoate diffusion extracellular to periplasm | Isovalerate, 3-Methylbutanoate [extracellular] <=> Isovalerate, 3-Methylbutanoate [periplasm] | several | - | - | -
Isovalerate transport via proton symport, periplasmatic | proton [periplasm] + Isovalerate, 3-Methylbutanoate [periplasm] <=> proton [cytoplasm] + Isovalerate, 3-Methylbutanoate [cytoplasm] | several | - | - | -
potassium diffusion extracellular to periplasm | potassium [extracellular] <=> potassium [periplasm] | several | - | - | -
potassium transport via uniport reversible (facilitated diffusion), periplasmatic | potassium [periplasm] <=> potassium [cytoplasm] | several | - | - | -
potassium proton antiporter irreversible, periplasmatic | proton [periplasm] + potassium [cytoplasm] => proton [cytoplasm] + potassium [periplasm] | several | - | - | -
D-lactate diffusion extracellular to periplasm | D-lactate [extracellular] <=> D-lactate [periplasm] | several | - | - | -
D-Lactate Transport via Proton Symport, periplasmatic | proton [periplasm] + D-lactate [periplasm] <=> proton [cytoplasm] + D-lactate [cytoplasm] | several | - | - | -
L-lactate diffusion extracellular to periplasm | L-lactate [extracellular] <=> L-lactate [periplasm] | several | - | - | -
L-Lactate Reversible Transport via Proton Symport, periplasmatic | proton [periplasm] + L-lactate [periplasm] <=> proton [cytoplasm] + L-lactate [cytoplasm] | several | - | - | -
L-cysteate(1-) diffusion extracellular to periplasm | L-cysteate(1-) [extracellular] <=> L-cysteate(1-) [periplasm] | several | - | - | -
L-cysteate transport via ABC system, periplasmatic | L-cysteate(1-) [periplasm] + ATP [cytoplasm] + Water [cytoplasm] => L-cysteate(1-) [cytoplasm] + ADP [cytoplasm] + proton [cytoplasm] + hydrogenphosphate [cytoplasm] | several | - | - | -
L-leucine diffusion extracellular to periplasm | L-leucine [extracellular] <=> L-leucine [periplasm] | several | - | - | -
L-leucine transport via ABC system, periplasmatic | ATP [cytoplasm] + Water [cytoplasm] + L-leucine [periplasm] => ADP [cytoplasm] + proton [cytoplasm] + L-leucine [cytoplasm] + hydrogenphosphate [cytoplasm] | several | - | - | -
L-leucine reversible transport via proton symport, periplasmatic | proton [periplasm] + L-leucine [periplasm] <=> proton [cytoplasm] + L-leucine [cytoplasm] | several | - | - | -
L-lysine diffusion extracellular to periplasm | L-lysine [extracellular] <=> L-lysine [periplasm] | several | - | - | -
L-lysine reversible transport via proton symport, periplasmatic | proton [periplasm] + L-lysine [periplasm] <=> proton [cytoplasm] + L-lysine [cytoplasm] | several | - | - | -
L-lysine transport out via proton antiport (cytoplasm to extracellular), periplasmatic | proton [periplasm] + L-lysine [cytoplasm] => proton [cytoplasm] + L-lysine [periplasm] | several | - | - | -
Maltose diffusion extracellular to periplasm | Maltose [extracellular] <=> Maltose [periplasm] | several | - | - | -
maltose transport via PEP:Pyr PTS, periplasmatic | Maltose [periplasm] + Phosphoenolpyruvate [cytoplasm] => Maltose 6-phosphate [cytoplasm] + Pyruvate [cytoplasm] | several | - | - | -
(S)-malate(2-) diffusion extracellular to periplasm | L-malate [extracellular] <=> L-malate [periplasm] | several | - | - | -
Malate transport via proton symport (2 H), periplasmatic | 2 proton [periplasm] + L-malate [periplasm] => 2 proton [cytoplasm] + L-malate [cytoplasm] | several | - | - | -
L-malate reversible transport via proton symport, periplasmatic | proton [periplasm] + L-malate [periplasm] <=> proton [cytoplasm] + L-malate [cytoplasm] | several | - | - | -
D-Mannose diffusion extracellular to periplasm | D-Mannose [extracellular] <=> D-Mannose [periplasm] | several | - | - | -
D-mannose transport via PEP:Pyr PTS, periplasmatic | D-Mannose [periplasm] + Phosphoenolpyruvate [cytoplasm] => D-Mannose 6-phosphate [cytoplasm] + Pyruvate [cytoplasm] | several | - | - | -
L-methionyl-L-alanine diffusion extracellular to periplasm | L-methionyl-L-alanine [extracellular] <=> L-methionyl-L-alanine [periplasm] | several | - | - | -
L-methionyl-L-alanine transport via ABC system, periplasmatic | ATP [cytoplasm] + Water [cytoplasm] + L-methionyl-L-alanine [periplasm] => ADP [cytoplasm] + proton [cytoplasm] + L-methionyl-L-alanine [cytoplasm] + hydrogenphosphate [cytoplasm] | several | - | - | -
L-methionine-R-sulfoxide diffusion extracellular to periplasm | L-methionine-R-sulfoxide [extracellular] <=> L-methionine-R-sulfoxide [periplasm] | several | - | - | -
L-methionine R-oxide transport via ABC system, periplasmatic | ATP [cytoplasm] + Water [cytoplasm] + L-methionine-R-sulfoxide [periplasm] => ADP [cytoplasm] + proton [cytoplasm] + L-methionine-R-sulfoxide [cytoplasm] + hydrogenphosphate [cytoplasm] | several | - | - | -
L-Methionine Sulfoxide diffusion extracellular to periplasm | L-Methionine Sulfoxide [extracellular] <=> L-Methionine Sulfoxide [periplasm] | several | - | - | -
L-methionine S-oxide transport via ABC system, periplasmatic | ATP [cytoplasm] + Water [cytoplasm] + L-Methionine Sulfoxide [periplasm] => ADP [cytoplasm] + proton [cytoplasm] + L-Methionine Sulfoxide [cytoplasm] + hydrogenphosphate [cytoplasm] | several | - | - | -
D-Methionine diffusion extracellular to periplasm | D-Methionine [extracellular] <=> D-Methionine [periplasm] | several | - | - | -
D-methionine transport via ABC system, periplasmatic | ATP [cytoplasm] + Water [cytoplasm] + D-Methionine [periplasm] => ADP [cytoplasm] + proton [cytoplasm] + D-Methionine [cytoplasm] + hydrogenphosphate [cytoplasm] | several | - | - | -
L-methionine diffusion extracellular to periplasm | L-methionine [extracellular] <=> L-methionine [periplasm] | several | - | - | -
L-methionine transport via ABC system, periplasmatic | ATP [cytoplasm] + Water [cytoplasm] + L-methionine [periplasm] => ADP [cytoplasm] + proton [cytoplasm] + L-methionine [cytoplasm] + hydrogenphosphate [cytoplasm] | several | - | - | -
magnesium diffusion extracellular to periplasm | magnesium [extracellular] <=> magnesium [periplasm] | several | - | - | -
magnesium transport via ABC system, periplasmatic | ATP [cytoplasm] + Water [cytoplasm] + magnesium [periplasm] => ADP [cytoplasm] + proton [cytoplasm] + magnesium [cytoplasm] + hydrogenphosphate [cytoplasm] | several | - | - | -
magnesium transport in/out via permease (no H+), periplasmatic | magnesium [cytoplasm] <=> magnesium [periplasm] | several | - | - | -
Mn2+ diffusion extracellular to periplasm | Mn2+ [extracellular] <=> Mn2+ [periplasm] | several | - | - | -
manganese transport in via proton symport, periplasmatic | proton [periplasm] + Mn2+ [periplasm] => proton [cytoplasm] + Mn2+ [cytoplasm] | several | - | - | -
D-Mannitol diffusion extracellular to periplasm | D-Mannitol [extracellular] <=> D-Mannitol [periplasm] | several | - | - | -
mannitol transport via PEP:Pyr PTS, periplasmatic | D-Mannitol [periplasm] + Phosphoenolpyruvate [cytoplasm] => D-Mannitol 1-phosphate [cytoplasm] + Pyruvate [cytoplasm] | several | - | - | -
3-(n-Morpholino)Propanesulfonic Acid diffusion extracellular to periplasm | 3-(n-Morpholino)Propanesulfonic Acid [extracellular] <=> 3-(n-Morpholino)Propanesulfonic Acid [periplasm] | several | - | - | -
MOPS transport via ABC system, periplasmatic | ATP [cytoplasm] + Water [cytoplasm] + 3-(n-Morpholino)Propanesulfonic Acid [periplasm] => ADP [cytoplasm] + proton [cytoplasm] + 3-(n-Morpholino)Propanesulfonic Acid [cytoplasm] + hydrogenphosphate [cytoplasm] | several | - | - | -
Menaquinone 7 diffusion extracellular to periplasm | Menaquinone 7 [extracellular] <=> Menaquinone 7 [periplasm] | several | - | - | -
Menaquinone secretion (menaquinone 7), periplasmatic | Menaquinone 7 [periplasm] => Menaquinone 7 [cytoplasm] | several | - | - | -
methanesulfonate diffusion extracellular to periplasm | methanesulfonate [extracellular] <=> methanesulfonate [periplasm] | several | - | - | -
methanesulfonate transport via ABC system (periplasm), periplasmatic | ATP [cytoplasm] + Water [cytoplasm] + methanesulfonate [periplasm] => ADP [cytoplasm] + proton [cytoplasm] + methanesulfonate [cytoplasm] + hydrogenphosphate [cytoplasm] | several | - | - | -
Sodium diffusion extracellular to periplasm | Sodium [extracellular] <=> Sodium [periplasm] | several | - | - | -
Sodium Proton Antiporter (H:Na Is 1:1), periplasmatic | proton [periplasm] + Sodium [cytoplasm] <=> proton [cytoplasm] + Sodium [periplasm] | several | - | - | -
Transport of Ammonium ion, periplasmatic | Ammonium [periplasm] <=> Ammonium [cytoplasm] | several | - | - | -
Ammonium diffusion extracellular to periplasm | Ammonium [extracellular] <=> Ammonium [periplasm] | several | - | - | -
NMN diffusion extracellular to periplasm | NMN [extracellular] <=> NMN [periplasm] | several | - | - | -
NMN permease, periplasmatic | NMN [periplasm] => NMN [cytoplasm] | several | - | - | -
Nitrite diffusion extracellular to periplasm | Nitrite [extracellular] <=> Nitrite [periplasm] | several | - | - | -
nitrite transport in via proton symport, reversible, periplasmatic | proton [periplasm] + Nitrite [periplasm] <=> proton [cytoplasm] + Nitrite [cytoplasm] | several | - | - | -
Nitrate diffusion extracellular to periplasm | Nitrate [extracellular] <=> Nitrate [periplasm] | several | - | - | -
nitrate transport via ABC system, periplasmatic | ATP [cytoplasm] + Water [cytoplasm] + Nitrate [periplasm] => ADP [cytoplasm] + proton [cytoplasm] + Nitrate [cytoplasm] + hydrogenphosphate [cytoplasm] | several | 3.6.3.26 | - | -
nitrate transport in via proton symport, periplasmatic | proton [periplasm] + Nitrate [periplasm] => proton [cytoplasm] + Nitrate [cytoplasm] | several | - | - | -
O2 transport in via diffusion, periplasmatic | O2 [periplasm] => O2 [cytoplasm] | several | - | - | -
O2 diffusion extracellular to periplasm | O2 [extracellular] <=> O2 [periplasm] | several | - | - | -
octadecanoate (n-C18:0) diffusion extracellular to periplasm | octadecanoate (n-C18:0) [extracellular] <=> octadecanoate (n-C18:0) [periplasm] | several | - | - | -
Octadecanoate transport via proton symport, periplasmatic | proton [periplasm] + octadecanoate (n-C18:0) [periplasm] => proton [cytoplasm] + octadecanoate (n-C18:0) [cytoplasm] | several | - | - | -
Ornithine diffusion extracellular to periplasm | Ornithine [extracellular] <=> Ornithine [periplasm] | several | - | - | -
orntithine reversible transport in via proton symport, periplasmatic | proton [periplasm] + Ornithine [periplasm] <=> proton [cytoplasm] + Ornithine [cytoplasm] | several | - | - | -
Oxalate secretion by diffusion, periplasmatic | oxalate(2-) [cytoplasm] => oxalate(2-) [periplasm] | several | - | - | -
oxalate(2-) diffusion extracellular to periplasm | oxalate(2-) [extracellular] <=> oxalate(2-) [periplasm] | several | - | - | -
phenylacetate diffusion extracellular to periplasm | phenylacetate [extracellular] <=> phenylacetate [periplasm] | several | - | - | -
phenylacetate transport in via proton symporter, periplasmatic | proton [periplasm] + phenylacetate [periplasm] <=> proton [cytoplasm] + phenylacetate [cytoplasm] | several | - | - | -
Lead diffusion extracellular to periplasm | Lead [extracellular] <=> Lead [periplasm] | several | - | - | -
Lead (Pb+2) ABC transporter, periplasmatic | ATP [cytoplasm] + Water [cytoplasm] + Lead [cytoplasm] => ADP [cytoplasm] + proton [cytoplasm] + Lead [periplasm] + hydrogenphosphate [cytoplasm] | several | - | - | -
Protoheme diffusion extracellular to periplasm | Protoheme [extracellular] <=> Protoheme [periplasm] | several | - | - | -
Heme transport via ABC system, periplasmatic | ATP [cytoplasm] + Water [cytoplasm] + Protoheme [periplasm] => ADP [cytoplasm] + proton [cytoplasm] + Protoheme [cytoplasm] + hydrogenphosphate [cytoplasm] | several | - | - | -
L-phenylalanine diffusion extracellular to periplasm | L-phenylalanine [extracellular] <=> L-phenylalanine [periplasm] | several | - | - | -
L-phenylalanine reversible transport via proton symport, periplasmatic | proton [periplasm] + L-phenylalanine [periplasm] <=> proton [cytoplasm] + L-phenylalanine [cytoplasm] | several | - | - | -
phosphate transport via ABC system, periplasmatic | ATP [cytoplasm] + Water [cytoplasm] + hydrogenphosphate [periplasm] => ADP [cytoplasm] + proton [cytoplasm] + 2 hydrogenphosphate [cytoplasm] | several | - | - | -
PIt6b irreversible, periplasmatic | proton [periplasm] + hydrogenphosphate [periplasm] => proton [cytoplasm] + hydrogenphosphate [cytoplasm] | several | - | - | -
PIt7ir, periplasmatic | 3 Sodium [periplasm] + hydrogenphosphate [periplasm] => 3 Sodium [cytoplasm] + hydrogenphosphate [cytoplasm] | several | - | - | -
hydrogenphosphate diffusion extracellular to periplasm | hydrogenphosphate [extracellular] <=> hydrogenphosphate [periplasm] | several | - | - | -
(R)-Pantothenate diffusion extracellular to periplasm | (R)-Pantothenate [extracellular] <=> (R)-Pantothenate [periplasm] | several | - | - | -
Pantothenate transport via ECF transporter, periplasmatic | ATP [cytoplasm] + Water [cytoplasm] + (R)-Pantothenate [periplasm] => ADP [cytoplasm] + proton [cytoplasm] + hydrogenphosphate [cytoplasm] + (R)-Pantothenate [cytoplasm] | several | - | - | -
Propionate transport via proton symport reversible, periplasmatic | proton [cytoplasm] + Propionate [cytoplasm] <=> proton [periplasm] + Propionate [periplasm] | several | - | - | -
propionate diffusion extracellular to periplasm | Propionate [extracellular] <=> Propionate [periplasm] | several | - | - | -
Diphosphate export via proton symport, periplasmatic | proton [cytoplasm] + Diphosphate [cytoplasm] => proton [periplasm] + Diphosphate [periplasm] | several | - | - | -
Diphosphate diffusion extracellular to periplasm | Diphosphate [extracellular] <=> Diphosphate [periplasm] | several | - | - | -
L-proline diffusion extracellular to periplasm | L-proline [extracellular] <=> L-proline [periplasm] | several | - | - | -
Transport of Proline via Pat4, periplasmatic | L-proline [periplasm] <=> L-proline [cytoplasm] | several | - | - | -
L-proline transport via ABC system, periplasmatic | ATP [cytoplasm] + Water [cytoplasm] + L-proline [periplasm] => ADP [cytoplasm] + proton [cytoplasm] + hydrogenphosphate [cytoplasm] + L-proline [cytoplasm] | several | - | - | -
L proline transport in via proton symport, periplasmatic | proton [periplasm] + L-proline [periplasm] => proton [cytoplasm] + L-proline [cytoplasm] | several | - | - | -
Na+/Proline-L Symporter, periplasmatic | Sodium [periplasm] + L-proline [periplasm] => Sodium [cytoplasm] + L-proline [cytoplasm] | several | - | - | -
Putrescine diffusion extracellular to periplasm | Putrescine [extracellular] <=> Putrescine [periplasm] | several | - | - | -
Putrescine-ABC transport, periplasmatic | ATP [cytoplasm] + Water [cytoplasm] + Putrescine [periplasm] => ADP [cytoplasm] + proton [cytoplasm] + hydrogenphosphate [cytoplasm] + Putrescine [cytoplasm] | several | 3.6.3.31 | - | -
putrescine transport in via proton symport, periplasmatic | proton [periplasm] + Putrescine [periplasm] <=> proton [cytoplasm] + Putrescine [cytoplasm] | several | - | - | -
pyruvate diffusion extracellular to periplasm | Pyruvate [extracellular] <=> Pyruvate [periplasm] | several | - | - | -
Riboflavin diffusion extracellular to periplasm | Riboflavin [extracellular] <=> Riboflavin [periplasm] | several | - | - | -
riboflavin transport in via proton symport reversible, periplasmatic | proton [periplasm] + Riboflavin [periplasm] <=> proton [cytoplasm] + Riboflavin [cytoplasm] | several | - | - | -
D-ribose diffusion extracellular to periplasm | D-ribose [extracellular] <=> D-ribose [periplasm] | several | - | - | -
D-ribose transport via ABC system, periplasmatic | ATP [cytoplasm] + Water [cytoplasm] + D-ribose [periplasm] => ADP [cytoplasm] + proton [cytoplasm] + hydrogenphosphate [cytoplasm] + D-ribose [cytoplasm] | several | 3.6.3.17 | - | -
Salicin diffusion extracellular to periplasm | Salicin [extracellular] <=> Salicin [periplasm] | several | - | - | -
salicin transport via PEP:Pyr PTS, periplasmatic | Phosphoenolpyruvate [cytoplasm] + Salicin [periplasm] => Pyruvate [cytoplasm] + Salicin 6-phosphate [cytoplasm] | several | - | - | -
D-glucitol diffusion extracellular to periplasm | D-glucitol [extracellular] <=> D-glucitol [periplasm] | several | - | - | -
D sorbitol transport via PEPPyr PTS, periplasmatic | Phosphoenolpyruvate [cytoplasm] + D-glucitol [periplasm] => Pyruvate [cytoplasm] + D-Sorbitol 6-phosphate [cytoplasm] | several | - | - | -
D-serine diffusion extracellular to periplasm | D-serine [extracellular] <=> D-serine [periplasm] | several | - | - | -
d_Serine transport via proton symport, periplasmatic | proton [periplasm] + D-serine [periplasm] <=> proton [cytoplasm] + D-serine [cytoplasm] | several | - | - | -
L-serine diffusion extracellular to periplasm | L-serine [extracellular] <=> L-serine [periplasm] | several | - | - | -
L-serine reversible transport via proton symport, periplasmatic | proton [periplasm] + L-serine [periplasm] <=> proton [cytoplasm] + L-serine [cytoplasm] | several | - | - | -
sulfate diffusion extracellular to periplasm | sulfate [extracellular] <=> sulfate [periplasm] | several | - | - | -
sulfate transport in via proton symport, periplasmatic | proton [periplasm] + sulfate [periplasm] <=> proton [cytoplasm] + sulfate [cytoplasm] | several | - | - | -
sulfate transport via ABC system, periplasmatic | ATP [cytoplasm] + Water [cytoplasm] + sulfate [periplasm] => ADP [cytoplasm] + proton [cytoplasm] + hydrogenphosphate [cytoplasm] + sulfate [cytoplasm] | several | 3.6.3.25 | - | -
Spermidine diffusion extracellular to periplasm | Spermidine [extracellular] <=> Spermidine [periplasm] | several | - | - | -
spermidine transport via ABC system, periplasmatic | ATP [cytoplasm] + Water [cytoplasm] + Spermidine [periplasm] => ADP [cytoplasm] + proton [cytoplasm] + hydrogenphosphate [cytoplasm] + Spermidine [cytoplasm] | several | 3.6.3.31 | - | -
Succinate diffusion extracellular to periplasm | Succinate [extracellular] <=> Succinate [periplasm] | several | - | - | -
succinate transport via proton symport (2 H), periplasmatic | 2 proton [periplasm] + Succinate [periplasm] => 2 proton [cytoplasm] + Succinate [cytoplasm] | several | - | - | -
Succinate transport via diffusion, periplasmatic | Succinate [cytoplasm] <=> Succinate [periplasm] | several | - | - | -
Sucrose diffusion extracellular to periplasm | Sucrose [extracellular] <=> Sucrose [periplasm] | several | - | - | -
sucrose transport via PEP:Pyr PTS, periplasmatic | Phosphoenolpyruvate [cytoplasm] + Sucrose [periplasm] => Pyruvate [cytoplasm] + Sucrose 6-phosphate [cytoplasm] | several | - | - | -
sulfoacetate diffusion extracellular to periplasm | sulfoacetate [extracellular] <=> sulfoacetate [periplasm] | several | - | - | -
sulfoacetate transport via ABC system, periplasmatic | ATP [cytoplasm] + Water [cytoplasm] + sulfoacetate [periplasm] => ADP [cytoplasm] + proton [cytoplasm] + hydrogenphosphate [cytoplasm] + sulfoacetate [cytoplasm] | several | - | - | -
Taurine diffusion extracellular to periplasm | Taurine [extracellular] <=> Taurine [periplasm] | several | - | - | -
taurine transport via ABC system, periplasmatic | ATP [cytoplasm] + Water [cytoplasm] + Taurine [periplasm] => ADP [cytoplasm] + proton [cytoplasm] + hydrogenphosphate [cytoplasm] + Taurine [cytoplasm] | several | 3.6.3.36 | - | -
Thiamin diffusion extracellular to periplasm | Thiamin [extracellular] <=> Thiamin [periplasm] | several | - | - | -
Thiamine Transport in via Proton Antiport, periplasmatic | proton [cytoplasm] + Thiamin [periplasm] <=> proton [periplasm] + Thiamin [cytoplasm] | several | - | - | -
Trehalose diffusion extracellular to periplasm | Trehalose [extracellular] <=> Trehalose [periplasm] | several | - | - | -
trehalose transport via PEP:Pyr PTS, periplasmatic | Phosphoenolpyruvate [cytoplasm] + Trehalose [periplasm] => Pyruvate [cytoplasm] + alpha,alpha-Trehalose 6-phosphate [cytoplasm] | several | 2.7.1.69 | - | -
L-tryptophan diffusion extracellular to periplasm | L-tryptophan [extracellular] <=> L-tryptophan [periplasm] | several | - | - | -
L-tryptophan reversible transport via proton symport, periplasmatic | proton [periplasm] + L-tryptophan [periplasm] <=> proton [cytoplasm] + L-tryptophan [cytoplasm] | several | - | - | -
thiosulfate(2-) diffusion extracellular to periplasm | thiosulfate(2-) [extracellular] <=> thiosulfate(2-) [periplasm] | several | - | - | -
thiosulfate transport via ABC system, periplasmatic | ATP [cytoplasm] + Water [cytoplasm] + thiosulfate(2-) [periplasm] => ADP [cytoplasm] + proton [cytoplasm] + hydrogenphosphate [cytoplasm] + thiosulfate(2-) [cytoplasm] | several | 3.6.3.25 | - | -
tetradecanoate (n-C14:0) diffusion extracellular to periplasm | tetradecanoate (n-C14:0) [extracellular] <=> tetradecanoate (n-C14:0) [periplasm] | several | - | - | -
Tetradecanoate transport via proton symport, periplasmatic | proton [periplasm] + tetradecanoate (n-C14:0) [periplasm] => proton [cytoplasm] + tetradecanoate (n-C14:0) [cytoplasm] | several | - | - | -
L-tyrosine diffusion extracellular to periplasm | L-tyrosine [extracellular] <=> L-tyrosine [periplasm] | several | - | - | -
L-tyrosine reversible transport via proton symport, periplasmatic | proton [periplasm] + L-tyrosine [periplasm] <=> proton [cytoplasm] + L-tyrosine [cytoplasm] | several | - | - | -
uracil diffusion extracellular to periplasm | uracil [extracellular] <=> uracil [periplasm] | several | - | - | -
uracil transport in via proton symport reversible, periplasmatic | proton [periplasm] + uracil [periplasm] <=> proton [cytoplasm] + uracil [cytoplasm] | several | - | - | -
L-valine diffusion extracellular to periplasm | L-valine [extracellular] <=> L-valine [periplasm] | several | - | - | -
L-valine transport via ABC system, periplasmatic | ATP [cytoplasm] + Water [cytoplasm] + L-valine [periplasm] => ADP [cytoplasm] + proton [cytoplasm] + hydrogenphosphate [cytoplasm] + L-valine [cytoplasm] | several | - | - | -
L-valine reversible transport via proton symport, periplasmatic | proton [periplasm] + L-valine [periplasm] <=> proton [cytoplasm] + L-valine [cytoplasm] | several | - | - | -
Zinc diffusion extracellular to periplasm | Zinc [extracellular] <=> Zinc [periplasm] | several | - | - | -
zinc transport via ABC system, periplasmatic | ATP [cytoplasm] + Water [cytoplasm] + Zinc [periplasm] => ADP [cytoplasm] + proton [cytoplasm] + hydrogenphosphate [cytoplasm] + Zinc [cytoplasm] | several | 3.6.3.5 | - | -

Subsystem: Transport, periplasmatic